Fatty acid degradation in Laccaria bicolor (strain S238N-H82 / ATCC MYA-4686)
Subsystem of Path2Models BMID000000141305, a genome-scale metabolic model of Laccaria bicolor (strain S238N-H82 / ATCC MYA-4686). It holds 26 reactions and 16 genes.
The model assigns no subsystems; reactions are grouped by the KEGG pathway of their KEGG reaction, so a group may be only a fragment of its pathway. Arrows are two-way because the pipeline did not curate directions.

1. (S)-Hydroxydecanoyl-CoA hydro-lyase (MNXR1868_i), EC 4.2.1.17, 4.2.1.74
   H2O + trans-dec-2-enoyl-CoA <=> (S)-3-hydroxydecanoyl-CoA  (intracellular)
   Genes: ECH-3

2. (S)-Hydroxyhexanoyl-CoA hydro-lyase (MNXR1866_i), EC 4.2.1.-, 4.2.1.17, 4.2.1.74
   H2O + trans-hex-2-enoyl-CoA <=> (S)-3-hydroxyhexanoyl-CoA  (intracellular)
   Genes: ECH-3

3. (S)-3-Hydroxybutanoyl-CoA hydro-lyase (MNXR1863_i), EC 4.2.1.-, 4.2.1.116, 4.2.1.17, 4.2.1.55
   H2O + crotonoyl-CoA(4-) <=> (S)-3-hydroxybutanoyl-CoA(4-)  (intracellular)
   Genes: ECH-3

4. (S)-3-Hydroxybutanoyl-CoA:NAD+ oxidoreductase (MNXR2899_i), EC 1.1.1.157, 1.1.1.211, 1.1.1.35
   H(+) + NADH(2-) + acetoacetyl-CoA(4-) <=> (S)-3-hydroxybutanoyl-CoA(4-) + NAD(+)  (intracellular)
   Genes: LACBIDRAFT_240565

5. primary_alcohol:NAD+ oxidoreductase (MNXR5765_i), EC 1.1.1.1, 1.1.1.71
   H(+) + NADH(2-) + aldehyde <=> NAD(+) + a primary alcohol  (intracellular)
   Genes: LACBIDRAFT_179500 or LACBIDRAFT_292173

6. Aldehyde:NAD+ oxidoreductase (MNXR5569_i), EC 1.2.1.3, 1.2.1.5
   H2O + aldehyde + NAD(+) <=> 2 H(+) + NADH(2-) + fatty acid anion  (intracellular)
   Genes: LACBIDRAFT_188764 or LACBIDRAFT_191009 or LACBIDRAFT_248281 or LACBIDRAFT_256254

7. Butanoyl-CoA:oxygen 2-oxidoreductase (MNXR54960_i), EC 1.3.3.6, 1.3.8.1, 1.3.8.7, 1.3.99.-, 1.3.99.2, 1.3.99.3
   H(+) + crotonoyl-CoA(4-) + FADH2 <=> H(+) + butanoyl-CoA + FAD  (intracellular)
   Genes: LACBIDRAFT_305700 or LACBIDRAFT_319093

8. butanoyl-CoA:acetyl-CoA C-butanoyltransferase (MNXR343_i), EC 2.3.1.155, 2.3.1.16, 2.3.1.9
   CoA + 3-oxohexanoyl-CoA <=> acetyl-CoA(4-) + butanoyl-CoA  (intracellular)
   Genes: THIK-5 or THIK-1

9. Hexanoyl-CoA:acetyl-CoA C-acyltransferase (MNXR344_i), EC 2.3.1.155, 2.3.1.16, 2.3.1.9
   CoA + 3-oxooctanoyl-CoA <=> acetyl-CoA(4-) + hexanoyl-CoA  (intracellular)
   Genes: THIK-1

10. Octanoyl-CoA:acetyl-CoA C-acyltransferase (MNXR345_i), EC 2.3.1.155, 2.3.1.16, 2.3.1.9
   CoA + 3-oxodecanoyl-CoA <=> acetyl-CoA(4-) + octanoyl-CoA(4-)  (intracellular)
   Genes: THIK-1

11. Decanoyl-CoA:acetyl-CoA C-acyltransferase (MNXR346_i), EC 2.3.1.155, 2.3.1.16, 2.3.1.9
   CoA + 3-oxolauroyl-CoA <=> acetyl-CoA(4-) + decanoyl-CoA  (intracellular)
   Genes: THIK-1

12. Lauroyl-CoA:acetyl-CoA C-acyltransferase (MNXR347_i), EC 2.3.1.155, 2.3.1.16, 2.3.1.9
   CoA + 3-oxotetradecanoyl-CoA <=> acetyl-CoA(4-) + lauroyl-CoA(4-)  (intracellular)
   Genes: THIK-1

13. myristoyl-CoA:acetylCoA C-myristoyltransferase (MNXR348_i), EC 2.3.1.155, 2.3.1.16, 2.3.1.9
   CoA + 3-oxopalmitoyl-CoA(4-) <=> acetyl-CoA(4-) + myristoyl-CoA(4-)  (intracellular)
   Genes: THIK-1

14. Acetyl-CoA:acetyl-CoA C-acetyltransferase (MNXR341_i), EC 2.3.1.16, 2.3.1.9
   CoA + acetoacetyl-CoA(4-) <=> 2 acetyl-CoA(4-)  (intracellular)
   Genes: THIK-5

15. Tetradecanoyl-CoA:(acceptor) 2,3-oxidoreductase (MNXR54965_i), EC 1.3.3.6, 1.3.8.7, 1.3.8.8, 1.3.8.9, 1.3.99.-, 1.3.99.13, 1.3.99.3
   H(+) + myristoyl-CoA(4-) + FAD <=> H(+) + FADH2 + trans-tetradec-2-enoyl-CoA  (intracellular)
   Genes: LACBIDRAFT_305700 or LACBIDRAFT_319093 or LACBIDRAFT_229832

16. (S)-3-Hydroxytetradecanoyl-CoA hydro-lyase (MNXR1870_i), EC 4.2.1.17, 4.2.1.74
   H2O + trans-tetradec-2-enoyl-CoA <=> (S)-3-hydroxytetradecanoyl-CoA  (intracellular)
   Genes: ECH-3

17. Lauroyl-CoA:(acceptor) 2,3-oxidoreductase (MNXR54964_i), EC 1.3.3.6, 1.3.8.7, 1.3.8.8, 1.3.99.-, 1.3.99.13, 1.3.99.3
   H(+) + lauroyl-CoA(4-) + FAD <=> H(+) + FADH2 + trans-dodec-2-enoyl-CoA(4-)  (intracellular)
   Genes: LACBIDRAFT_305700 or LACBIDRAFT_319093 or LACBIDRAFT_229832

18. (S)-3-Hydroxydodecanoyl-CoA hydro-lyase (MNXR1869_i), EC 4.2.1.17, 4.2.1.74
   H2O + trans-dodec-2-enoyl-CoA(4-) <=> (S)-3-hydroxylauroyl-CoA  (intracellular)
   Genes: ECH-3

19. Decanoyl-CoA:(acceptor) 2,3-oxidoreductase (MNXR54963_i), EC 1.3.3.6, 1.3.8.7, 1.3.8.8, 1.3.99.-, 1.3.99.13, 1.3.99.3
   H(+) + FADH2 + trans-dec-2-enoyl-CoA <=> H(+) + decanoyl-CoA + FAD  (intracellular)
   Genes: LACBIDRAFT_305700 or LACBIDRAFT_319093 or LACBIDRAFT_229832

20. Octanoyl-CoA:oxygen 2-oxidoreductase (MNXR54962_i), EC 1.3.3.6, 1.3.8.7, 1.3.8.8, 1.3.99.-, 1.3.99.13, 1.3.99.3
   H(+) + octanoyl-CoA(4-) + FAD <=> H(+) + FADH2 + trans-oct-2-enoyl-CoA  (intracellular)
   Genes: LACBIDRAFT_305700 or LACBIDRAFT_319093 or LACBIDRAFT_229832

21. (S)-Hydroxyoctanoyl-CoA hydro-lyase (MNXR1867_i), EC 4.2.1.17, 4.2.1.74
   H2O + trans-oct-2-enoyl-CoA <=> (S)-3-hydroxyoctanoyl-CoA  (intracellular)
   Genes: ECH-3

22. Hexanoyl-CoA:(acceptor) 2,3-oxidoreductase (MNXR54961_i), EC 1.3.3.6, 1.3.8.1, 1.3.8.7, 1.3.8.8, 1.3.99.-, 1.3.99.13, 1.3.99.2, 1.3.99.3
   H(+) + FADH2 + trans-hex-2-enoyl-CoA <=> H(+) + hexanoyl-CoA + FAD  (intracellular)
   Genes: LACBIDRAFT_305700 or LACBIDRAFT_319093 or LACBIDRAFT_229832

23. Glutaryl-CoA:(acceptor) 2,3-oxidoreductase (decarboxylating) (MNXR55598_i), EC 1.3.8.6, 1.3.99.7
   H(+) + CO(2) + crotonoyl-CoA(4-) + FADH2 <=> 2 H(+) + glutaryl-CoA(5-) + FAD  (intracellular)
   Genes: GCD

24. Palmitoyl-CoA:oxygen 2-oxidoreductase (MNXR54966_i), EC 1.3.3.6, 1.3.8.7, 1.3.8.8, 1.3.8.9, 1.3.99.-, 1.3.99.13, 1.3.99.3
   H(+) + palmitoyl-CoA + FAD <=> H(+) + FADH2 + (E)-hexadec-2-enoyl-CoA  (intracellular)
   Genes: LACBIDRAFT_305700 or LACBIDRAFT_319093 or LACBIDRAFT_229832

25. (S)-3-Hydroxyhexadecanoyl-CoA hydro-lyase (MNXR1871_i), EC 4.2.1.17, 4.2.1.74
   H2O + (E)-hexadec-2-enoyl-CoA <=> (S)-3-hydroxypalmitoyl-CoA  (intracellular)
   Genes: ECH-3

26. Palmitate:CoA ligase (AMP-forming) (MNXR2003_i), EC 6.2.1.12, 6.2.1.3
   diphosphate(3-) + AMP + palmitoyl-CoA <=> palmitate + CoA + ATP  (intracellular)
   Genes: LACBIDRAFT_189537 or LCF

Genes: ECH-3, LACBIDRAFT_305700, LACBIDRAFT_319093, THIK-5, THIK-1, LACBIDRAFT_229832, LACBIDRAFT_179500, LACBIDRAFT_292173, GCD, LACBIDRAFT_188764, LACBIDRAFT_191009, LACBIDRAFT_248281, LACBIDRAFT_256254, LACBIDRAFT_189537, LCF, LACBIDRAFT_240565